Organism: Rattus norvegicus (translated from human by orthology)

Regulation collected from pathway and interaction resources:
- Mapk1 acts on [this gene product] [CancerCellMap, HINT, HPRD, InnateDB, PhosphoPoint, SPIKE; PMID 12006497, 15300592, 16713569]
- Signalling regulators without a cited paper, each activates [this gene product]: Kat7 [Cui2007, Wang]
- Nr1h4 induces transcription of [this gene product] [TRRUST, DoRothEA confidence D; PMID 20060466]
- Binding partners, no direction known: Atxn1 [HPRD, SPIKE; PMID 16713569]; Hdac1 [HPRD, SPIKE; PMID 11438660, 16713569]

Target: Klf11
Identifier: E9PTS6